Tricarboxylic acid cycle in Haloferax gibbonsii ATCC 33959

Class: Carbohydrate metabolism. Proteins placed by automatic annotation (unreviewed entries).

Sub-pathway: (S)-malate from fumarate
Step 1 of 1: fumarate hydratase (EC 4.2.1.2). Genes: fumC (C454_08084, M0HAN3)
  (S)-malate = fumarate + H2O [RHEA:12460]

Sub-pathway: isocitrate from oxaloacetate
Step 1 of 2: citrate synthase (unknown stereospecificity) (EC 2.3.3.16); citrate (Si)-synthase (EC 2.3.3.1). Genes: C454_05422 (M0HKV4)
  oxaloacetate + acetyl-CoA + H2O = citrate + CoA + H(+) [RHEA:16845]

Sub-pathway: succinate from succinyl-CoA (ligase route)
Step 1 of 1: succinate--CoA ligase (ADP-forming) (EC 6.2.1.5); succinate--CoA ligase (GDP-forming) (EC 6.2.1.4). Genes: sucC (C454_10146, M0HA49), sucD (C454_10151, M0HC37)
  succinate + ATP + CoA = succinyl-CoA + ADP + phosphate [RHEA:17661]
  GTP + succinate + CoA = succinyl-CoA + GDP + phosphate [RHEA:22120]
